Glycerophospholipid metabolism in Paeniclostridium sordellii SSCC35109 (part 1 of 2)
Subsystem of AGORA2 Paeniclostridium sordellii SSCC35109, a genome-scale metabolic model of Paeniclostridium sordellii SSCC35109, version 2.01. It holds 148 reactions and 19 genes.
Reactions are grouped by the subsystem they have in other AGORA2 strains.

1. 14-methyl-hexa-decanoyl-ACP[acyl-carrier-protein] transferase (AIHPDCOATA), EC 2.3.1.180
   14-methyl-hexa-decanoyl-ACP + CoA <=> acyl carrier protein + fa12coa,Anteiso-C17:0 CoA Anteisoheptadecanoyl-CoA  (cytoplasm)
   Genes: Paeniclostridium_sordellii_SSCC35109__.RAST.CDS.2640
   MetaNetX MNXR53361

2. 2-methylbutanoyl-CoA[acyl-carrier-protein] transferase (2MBCOATA), EC 2.3.1.180
   2-methylbutanoyl-CoA(4-) + acyl carrier protein <=> 2-methylbutanoyl-ACP,2-methylbutyryl-ACP + CoA  (cytoplasm)
   Genes: Paeniclostridium_sordellii_SSCC35109__.RAST.CDS.2640
   MetaNetX MNXR53357

3. 12-methyl-tetra-decanoyl-ACP[acyl-carrier-protein] transferase (AIPDCOATA), EC 2.3.1.180
   12-methyl-tetra-decanoyl-ACP + CoA <=> acyl carrier protein + fa4coa,Anteiso-C15:0 CoA Anteisopentadecanoyl-CoA  (cytoplasm)
   Genes: Paeniclostridium_sordellii_SSCC35109__.RAST.CDS.2640
   MetaNetX MNXR53360

4. 2-methylpropionyl-CoA[acyl-carrier-protein] transferase (IBCOATA), EC 2.3.1.180
   acyl carrier protein + isobutyryl-CoA(4-) <=> 2-methylpropionyl-ACP,isobutyryl-ACP + CoA  (cytoplasm)
   Genes: Paeniclostridium_sordellii_SSCC35109__.RAST.CDS.2640
   MetaNetX MNXR53359

5. 14-methyl-pentadecanoyl-ACP[acyl-carrier-protein] transferase (IHDCOATA), EC 2.3.1.180
   14-methyl-pentadecanoyl-ACP + CoA <=> acyl carrier protein + fa6coa,Iso-C16:0 CoA Isohexadecanoyl-CoA  (cytoplasm)
   Genes: Paeniclostridium_sordellii_SSCC35109__.RAST.CDS.2640
   MetaNetX MNXR53365

6. 15-methyl-hexa-decanoyl-ACP[acyl-carrier-protein] transferase (IHPDCOATA), EC 2.3.1.180
   15-methyl-hexa-decanoyl-ACP + CoA <=> acyl carrier protein + fa11coa, Iso-C17:0 CoA Isoheptadecanoyl-CoA  (cytoplasm)
   Genes: Paeniclostridium_sordellii_SSCC35109__.RAST.CDS.2640
   MetaNetX MNXR53363

7. 13-methyl-tetra-decanoyl-ACP[acyl-carrier-protein] transferase (IPDCOATA), EC 2.3.1.180
   13-methyl-tetra-decanoyl-ACP + CoA <=> acyl carrier protein + fa3coa,Iso-C15:0 CoA Isopentadecanoyl-CoA  (cytoplasm)
   Genes: Paeniclostridium_sordellii_SSCC35109__.RAST.CDS.2640
   MetaNetX MNXR53362

8. 12-methyl-tridecanoyl-ACP[acyl-carrier-protein] transferase (ITDCOATA), EC 2.3.1.180
   12-methyl-tridecanoyl-ACP + CoA <=> acyl carrier protein + fa1coa,Iso-C14:0 CoA Isotetradecanoyl-CoA  (cytoplasm)
   Genes: Paeniclostridium_sordellii_SSCC35109__.RAST.CDS.2640
   MetaNetX MNXR53364

9. 3-methylbutanoyl-CoA[acyl-carrier-protein] transferase (IVCOATA), EC 2.3.1.180
   acyl carrier protein + Isovaleryl-CoA <=> 3-methylbutanoyl-ACP,isovaleryl-ACP + CoA  (cytoplasm)
   Genes: Paeniclostridium_sordellii_SSCC35109__.RAST.CDS.2640
   MetaNetX MNXR53358

10. hexadecanoyl-ACP[acyl-carrier-protein] transferase (PMTCOATA), EC 2.3.1.180
   CoA + Palmitoyl-ACP (n-C16:0ACP) <=> acyl carrier protein + Palmitoyl-CoA (n-C16:0CoA)  (cytoplasm)
   Genes: Paeniclostridium_sordellii_SSCC35109__.RAST.CDS.2640
   MetaNetX MNXR78083

11. stearyl-ACP[acyl-carrier-protein] transferase (STCOATA), EC 2.3.1.180
   CoA + Octadecanoyl-ACP (n-C18:0ACP) <=> acyl carrier protein + Stearoyl-CoA (n-C18:0CoA)  (cytoplasm)
   Genes: Paeniclostridium_sordellii_SSCC35109__.RAST.CDS.2640
   MetaNetX MNXR53368

12. tetradecanoyl-ACP[acyl-carrier-protein] transferase (TDCOATA), EC 2.3.1.180
   CoA + Myristoyl-ACP (n-C14:0ACP) <=> acyl carrier protein + Tetradecanoyl-CoA (n-C14:0CoA)  (cytoplasm)
   Genes: Paeniclostridium_sordellii_SSCC35109__.RAST.CDS.2640
   MetaNetX MNXR53366

13. myristoyl-1-acylglycerol-3-phosphate O-acyltransferase (ACOAAGPAT140), EC 2.3.1.51
   1-tetradecanoyl-sn-glycerol 3-phosphate + Tetradecanoyl-CoA (n-C14:0CoA) => CoA + 1,2-ditetradecanoyl-sn-glycerol 3-phosphate  (cytoplasm)
   Genes: Paeniclostridium_sordellii_SSCC35109__.RAST.CDS.1536 or Paeniclostridium_sordellii_SSCC35109__.RAST.CDS.1570
   MetaNetX MNXR94333

14. CDP-diacylglycerol synthetase (n-C14:0) (DASYN140), EC 2.7.7.41
   CTP + H+ + 1,2-ditetradecanoyl-sn-glycerol 3-phosphate => CDP-1,2-ditetradecanoylglycerol + Diphosphate  (cytoplasm)
   Genes: Paeniclostridium_sordellii_SSCC35109__.RAST.CDS.2265
   MetaNetX MNXR82152

15. Phosphatidylglycerol synthase (n-C14:0) (PGSA140), EC 2.7.8.5
   CDP-1,2-ditetradecanoylglycerol + Glycerol 3-phosphate => CMP + H+ + Phosphatidylglycerophosphate (ditetradecanoyl, n-C14:0)  (cytoplasm)
   Genes: Paeniclostridium_sordellii_SSCC35109__.RAST.CDS.475 or Paeniclostridium_sordellii_SSCC35109__.RAST.CDS.2278
   MetaNetX MNXR69693

16. stearoyl-1-acylglycerol-3-phosphate O-acyltransferase (ACOAAGPAT180), EC 2.3.1.51
   1-octadecanoyl-sn-glycerol 3-phosphate + Stearoyl-CoA (n-C18:0CoA) => CoA + 1,2-dioctadecanoyl-sn-glycerol 3-phosphate  (cytoplasm)
   Genes: Paeniclostridium_sordellii_SSCC35109__.RAST.CDS.1536 or Paeniclostridium_sordellii_SSCC35109__.RAST.CDS.1570
   MetaNetX MNXR94334

17. CDP-diacylglycerol synthetase (n-C18:0) (DASYN180), EC 2.7.7.41
   CTP + H+ + 1,2-dioctadecanoyl-sn-glycerol 3-phosphate => CDP-1,2-dioctadecanoylglycerol + Diphosphate  (cytoplasm)
   Genes: Paeniclostridium_sordellii_SSCC35109__.RAST.CDS.2265
   MetaNetX MNXR82154

18. Phosphatidylglycerol synthase (n-C18:0) (PGSA180), EC 2.7.8.5
   CDP-1,2-dioctadecanoylglycerol + Glycerol 3-phosphate => CMP + H+ + Phosphatidylglycerophosphate (dioctadecanoyl, n-C18:0)  (cytoplasm)
   Genes: Paeniclostridium_sordellii_SSCC35109__.RAST.CDS.475 or Paeniclostridium_sordellii_SSCC35109__.RAST.CDS.2278
   MetaNetX MNXR69698

19. phosphatidylglycerol phosphate phosphatase (n-C18:0) (PGPP180), EC 3.1.3.27
   H2O + Phosphatidylglycerophosphate (dioctadecanoyl, n-C18:0) => Phosphatidylglycerol (dioctadecanoyl, n-C18:0) + phosphate  (cytoplasm)
   MetaNetX MNXR69686

20. stearoyl-cardiolipin synthase (CLPNS180), EC 2.7.8.-
   2 Phosphatidylglycerol (dioctadecanoyl, n-C18:0) <=> cardiolipin (tetraoctadecanoyl, n-C18:0) + Glycerol  (cytoplasm)
   Genes: Paeniclostridium_sordellii_SSCC35109__.RAST.CDS.2928 or Paeniclostridium_sordellii_SSCC35109__.RAST.CDS.3173
   MetaNetX MNXR80555

21. myristoyl-cardiolipin synthase (CLPNS140), EC 2.7.8.-
   2 Phosphatidylglycerol (ditetradecanoyl, n-C14:0) <=> cardiolipin (tetratetradecanoyl, n-C14:0) + Glycerol  (cytoplasm)
   Genes: Paeniclostridium_sordellii_SSCC35109__.RAST.CDS.3173 or Paeniclostridium_sordellii_SSCC35109__.RAST.CDS.2928
   MetaNetX MNXR94338

22. palmitoyl-cardiolipin synthase (CLPNS160), EC 2.7.8.-
   2 Phosphatidylglycerol (dihexadecanoyl, n-C16:0) <=> cardiolipin (tetrahexadecanoyl, n-C16:0) + Glycerol  (cytoplasm)
   Genes: Paeniclostridium_sordellii_SSCC35109__.RAST.CDS.3173 or Paeniclostridium_sordellii_SSCC35109__.RAST.CDS.2928
   MetaNetX MNXR80553

23. anteisopentadecanoyl-cardiolipin synthase (CLPNSAI15), EC 2.7.8.-
   2 Phosphatidylglycerol (12-methyl-tetradecanoyl, anteiso-C15) <=> cardiolipin (12-methyl-tetradecanoyl, anteiso-C15) + Glycerol  (cytoplasm)
   Genes: Paeniclostridium_sordellii_SSCC35109__.RAST.CDS.3173 or Paeniclostridium_sordellii_SSCC35109__.RAST.CDS.2928
   MetaNetX MNXR80560

24. anteisoheptadecanoyl-cardiolipin synthase (CLPNSAI17), EC 2.7.8.-
   2 Phosphatidylglycerol (14-methyl-hexadecanoyl, anteiso-C17) <=> cardiolipin (14-methyl-hexadecanoyl, anteiso-C17) + Glycerol  (cytoplasm)
   Genes: Paeniclostridium_sordellii_SSCC35109__.RAST.CDS.2928 or Paeniclostridium_sordellii_SSCC35109__.RAST.CDS.3173
   MetaNetX MNXR80557

25. isotetradecanoyl-cardiolipin synthase (CLPNSI14), EC 2.7.8.-
   2 Phosphatidylglycerol (12-methyltridecanoyl, iso-C14) <=> cardiolipin (12-methyl-tridecanoyl, iso-C14) + Glycerol  (cytoplasm)
   Genes: Paeniclostridium_sordellii_SSCC35109__.RAST.CDS.3173 or Paeniclostridium_sordellii_SSCC35109__.RAST.CDS.2928
   MetaNetX MNXR80558

26. isopentadecanoyl-cardiolipin synthase (CLPNSI15), EC 2.7.8.-
   2 Phosphatidylglycerol (13-methyltetradecanoyl, iso-C15) <=> cardiolipin (13-methyl-tetradecanoyl, iso-C15) + Glycerol  (cytoplasm)
   Genes: Paeniclostridium_sordellii_SSCC35109__.RAST.CDS.3173 or Paeniclostridium_sordellii_SSCC35109__.RAST.CDS.2928
   MetaNetX MNXR80559

27. isohexadecanoyl-cardiolipin synthase (CLPNSI16), EC 2.7.8.-
   2 Phosphatidylglycerol (14-methylpentadecanoyl, iso-C16) <=> cardiolipin (14-methyl-pentadecanoyl, iso-C16) + Glycerol  (cytoplasm)
   Genes: Paeniclostridium_sordellii_SSCC35109__.RAST.CDS.3173 or Paeniclostridium_sordellii_SSCC35109__.RAST.CDS.2928
   MetaNetX MNXR80561

28. isoheptadecanoyl-cardiolipin synthase (CLPNSI17), EC 2.7.8.-
   2 Phosphatidylglycerol (15-methyl-hexadecanoyl, iso-C17) <=> cardiolipin (15-methyl-hexadecanoyl, iso-C17) + Glycerol  (cytoplasm)
   Genes: Paeniclostridium_sordellii_SSCC35109__.RAST.CDS.2928 or Paeniclostridium_sordellii_SSCC35109__.RAST.CDS.3173
   MetaNetX MNXR80556

29. Glycerol dehydrogenase (GLYCDx), EC 1.1.1.6
   Glycerol + NAD+ => glycerone + H+ + NADH  (cytoplasm)
   Genes: Paeniclostridium_sordellii_SSCC35109__.RAST.CDS.2760
   MetaNetX MNXR69172

30. dihydroxyacetone kinase (DHAK), EC 2.7.1.29
   ATP + glycerone => ADP + Dihydroxyacetone phosphate + H+  (cytoplasm)
   Genes: Paeniclostridium_sordellii_SSCC35109__.RAST.CDS.2759
   MetaNetX MNXR1537

31. Glycerol-3-Phosphate Dehydrogenase (NAD) (G3PD1), EC 1.1.1.94
   Glycerol 3-phosphate + NAD+ <=> Dihydroxyacetone phosphate + H+ + NADH  (cytoplasm)
   Genes: Paeniclostridium_sordellii_SSCC35109__.RAST.CDS.2585
   MetaNetX MNXR2438

32. Glycerol Kinase (GLYK), EC 2.7.1.30
   ATP + Glycerol => ADP + Glycerol 3-phosphate + H+  (cytoplasm)
   Genes: Paeniclostridium_sordellii_SSCC35109__.RAST.CDS.2300 or Paeniclostridium_sordellii_SSCC35109__.RAST.CDS.699
   Rhea 21647; KEGG R00847; MetaNetX MNXR100348

33. glycerol-3-phosphate acyltransferase (C12:0) (G3PAT120), EC 2.3.1.15
   Dodecanoyl-ACP (n-C12:0ACP) + Glycerol 3-phosphate => 1-acyl-sn-glycerol 3-phosphate(2-) + acyl carrier protein  (cytoplasm)
   Genes: Paeniclostridium_sordellii_SSCC35109__.RAST.CDS.2584 and Paeniclostridium_sordellii_SSCC35109__.RAST.CDS.2637
   MetaNetX MNXR55513

34. 1-tetradecanoyl-sn-glycerol 3-phosphate O-acyltransferase (n-C12:0) (AGPAT120), EC 2.3.1.51
   1-acyl-sn-glycerol 3-phosphate(2-) + Dodecanoyl-ACP (n-C12:0ACP) => acyl carrier protein + 1,2-didodecanoyl-sn-glycerol 3-phosphate  (cytoplasm)
   Genes: Paeniclostridium_sordellii_SSCC35109__.RAST.CDS.1570 or Paeniclostridium_sordellii_SSCC35109__.RAST.CDS.1536
   MetaNetX MNXR68311

35. CDP-diacylglycerol synthetase (n-C12:0) (DASYN120), EC 2.7.7.41
   CTP + H+ + 1,2-didodecanoyl-sn-glycerol 3-phosphate => CDP-1,2-didodecanoylglycerol + Diphosphate  (cytoplasm)
   Genes: Paeniclostridium_sordellii_SSCC35109__.RAST.CDS.2265
   MetaNetX MNXR68647

36. Phosphatidylglycerol synthase (n-C12:0) (PGSA120), EC 2.7.8.5
   CDP-1,2-didodecanoylglycerol + Glycerol 3-phosphate => CMP + H+ + Phosphatidylglycerophosphate (didodecanoyl, n-C12:0)  (cytoplasm)
   Genes: Paeniclostridium_sordellii_SSCC35109__.RAST.CDS.2278 or Paeniclostridium_sordellii_SSCC35109__.RAST.CDS.475
   MetaNetX MNXR69692

37. Lysophospholipase L1 (2-acylglycerophosphotidate, n-C12:0) (LPLIPAL1A120), EC 3.1.1.5
   1-acyl-sn-glycerol 3-phosphate(2-) + H2O => laurate + Glycerol 3-phosphate + H+  (cytoplasm)
   Genes: Paeniclostridium_sordellii_SSCC35109__.RAST.CDS.1835
   MetaNetX MNXR3269

38. glycerol-3-phosphate acyltransferase (C14:0) (G3PAT140), EC 2.3.1.15
   Glycerol 3-phosphate + Myristoyl-ACP (n-C14:0ACP) => 1-tetradecanoyl-sn-glycerol 3-phosphate + acyl carrier protein  (cytoplasm)
   Genes: Paeniclostridium_sordellii_SSCC35109__.RAST.CDS.2584 and Paeniclostridium_sordellii_SSCC35109__.RAST.CDS.2637
   MetaNetX MNXR69065

39. 1-tetradecanoyl-sn-glycerol 3-phosphate O-acyltransferase (n-C14:0) (AGPAT140), EC 2.3.1.51
   1-tetradecanoyl-sn-glycerol 3-phosphate + Myristoyl-ACP (n-C14:0ACP) => acyl carrier protein + 1,2-ditetradecanoyl-sn-glycerol 3-phosphate  (cytoplasm)
   Genes: Paeniclostridium_sordellii_SSCC35109__.RAST.CDS.1536 or Paeniclostridium_sordellii_SSCC35109__.RAST.CDS.1570
   MetaNetX MNXR81582

40. Lysophospholipase L1 (2-acylglycerophosphotidate, n-C14:0) (LPLIPAL1A140), EC 3.1.1.5
   1-tetradecanoyl-sn-glycerol 3-phosphate + H2O => Glycerol 3-phosphate + H+ + tetradecanoate (n-C14:0)  (cytoplasm)
   Genes: Paeniclostridium_sordellii_SSCC35109__.RAST.CDS.1835
   MetaNetX MNXR3270

41. glycerol-3-phosphate acyltransferase (C14:1) (G3PAT141), EC 2.3.1.15
   Glycerol 3-phosphate + cis-tetradec-7-enoyl-[acyl-carrier protein] (n-C14:1) => 1-tetradec-7-enoyl-sn-glycerol 3-phosphate + acyl carrier protein  (cytoplasm)
   Genes: Paeniclostridium_sordellii_SSCC35109__.RAST.CDS.2637 and Paeniclostridium_sordellii_SSCC35109__.RAST.CDS.2584
   MetaNetX MNXR69066

42. 1-tetradec-7-enoyl-sn-glycerol 3-phosphate O-acyltransferase (n-C14:1) (AGPAT141), EC 2.3.1.51
   1-tetradec-7-enoyl-sn-glycerol 3-phosphate + cis-tetradec-7-enoyl-[acyl-carrier protein] (n-C14:1) => acyl carrier protein + 1,2-ditetradec-7-enoyl-sn-glycerol 3-phosphate  (cytoplasm)
   Genes: Paeniclostridium_sordellii_SSCC35109__.RAST.CDS.1536 or Paeniclostridium_sordellii_SSCC35109__.RAST.CDS.1570
   MetaNetX MNXR68313

43. CDP-diacylglycerol synthetase (n-C14:1) (DASYN141), EC 2.7.7.41
   CTP + H+ + 1,2-ditetradec-7-enoyl-sn-glycerol 3-phosphate => CDP-1,2-ditetradec-7-enoylglycerol + Diphosphate  (cytoplasm)
   Genes: Paeniclostridium_sordellii_SSCC35109__.RAST.CDS.2265
   MetaNetX MNXR68649

44. Phosphatidylglycerol synthase (n-C14:1) (PGSA141), EC 2.7.8.5
   CDP-1,2-ditetradec-7-enoylglycerol + Glycerol 3-phosphate => CMP + H+ + Phosphatidylglycerophosphate (ditetradec-7-enoyl, n-C14:1)  (cytoplasm)
   Genes: Paeniclostridium_sordellii_SSCC35109__.RAST.CDS.475 or Paeniclostridium_sordellii_SSCC35109__.RAST.CDS.2278
   MetaNetX MNXR69694

45. Lysophospholipase L1 (2-acylglycerophosphotidate, n-C14:1) (LPLIPAL1A141), EC 3.1.1.5
   1-tetradec-7-enoyl-sn-glycerol 3-phosphate + H2O => Glycerol 3-phosphate + H+ + tetradecenoate (n-C14:1)  (cytoplasm)
   Genes: Paeniclostridium_sordellii_SSCC35109__.RAST.CDS.1835
   MetaNetX MNXR69333

46. glycerol-3-phosphate acyltransferase (C16:0) (G3PAT160), EC 2.3.1.15
   Glycerol 3-phosphate + Palmitoyl-ACP (n-C16:0ACP) => 1-hexadecanoyl-sn-glycerol 3-phosphate + acyl carrier protein  (cytoplasm)
   Genes: Paeniclostridium_sordellii_SSCC35109__.RAST.CDS.2584 and Paeniclostridium_sordellii_SSCC35109__.RAST.CDS.2637
   MetaNetX MNXR69067

47. palmitoyl-1-acylglycerol-3-phosphate O-acyltransferase (ACOAAGPAT160), EC 2.3.1.51
   1-hexadecanoyl-sn-glycerol 3-phosphate + Palmitoyl-CoA (n-C16:0CoA) => CoA + 1,2-dihexadecanoyl-sn-glycerol 3-phosphate  (cytoplasm)
   Genes: Paeniclostridium_sordellii_SSCC35109__.RAST.CDS.1536 or Paeniclostridium_sordellii_SSCC35109__.RAST.CDS.1570
   MetaNetX MNXR94332

48. CDP-diacylglycerol synthetase (n-C16:0) (DASYN160), EC 2.7.7.41
   CTP + H+ + 1,2-dihexadecanoyl-sn-glycerol 3-phosphate => CDP-1,2-dihexadecanoylglycerol + Diphosphate  (cytoplasm)
   Genes: Paeniclostridium_sordellii_SSCC35109__.RAST.CDS.2265
   MetaNetX MNXR82153

49. Phosphatidylglycerol synthase (n-C16:0) (PGSA160), EC 2.7.8.5
   CDP-1,2-dihexadecanoylglycerol + Glycerol 3-phosphate => CMP + H+ + Phosphatidylglycerophosphate (dihexadecanoyl, n-C16:0)  (cytoplasm)
   Genes: Paeniclostridium_sordellii_SSCC35109__.RAST.CDS.2278 or Paeniclostridium_sordellii_SSCC35109__.RAST.CDS.475
   MetaNetX MNXR69695

50. 1-hexadecanoyl-sn-glycerol 3-phosphate O-acyltransferase (n-C16:0) (AGPAT160), EC 2.3.1.51
   1-hexadecanoyl-sn-glycerol 3-phosphate + Palmitoyl-ACP (n-C16:0ACP) => acyl carrier protein + 1,2-dihexadecanoyl-sn-glycerol 3-phosphate  (cytoplasm)
   Genes: Paeniclostridium_sordellii_SSCC35109__.RAST.CDS.1536 or Paeniclostridium_sordellii_SSCC35109__.RAST.CDS.1570
   MetaNetX MNXR81583

51. Lysophospholipase L1 (2-acylglycerophosphotidate, n-C16:0) (LPLIPAL1A160), EC 3.1.1.5
   1-hexadecanoyl-sn-glycerol 3-phosphate + H2O => Glycerol 3-phosphate + H+ + Hexadecanoate (n-C16:0)  (cytoplasm)
   Genes: Paeniclostridium_sordellii_SSCC35109__.RAST.CDS.1835
   MetaNetX MNXR69334

52. glycerol-3-phosphate acyltransferase (C16:1) (G3PAT161), EC 2.3.1.15
   Glycerol 3-phosphate + cis-hexadec-9-enoyl-[acyl-carrier protein] (n-C16:1) => 1-hexadec-9-enoyl-sn-glycerol 3-phosphate + acyl carrier protein  (cytoplasm)
   Genes: Paeniclostridium_sordellii_SSCC35109__.RAST.CDS.2637 and Paeniclostridium_sordellii_SSCC35109__.RAST.CDS.2584
   MetaNetX MNXR82925

53. 1-hexadec-7-enoyl-sn-glycerol 3-phosphate O-acyltransferase (n-C16:1) (AGPAT161), EC 2.3.1.51
   1-hexadec-9-enoyl-sn-glycerol 3-phosphate + cis-hexadec-9-enoyl-[acyl-carrier protein] (n-C16:1) => acyl carrier protein + 1,2-dihexadec-9-enoyl-sn-glycerol 3-phosphate  (cytoplasm)
   Genes: Paeniclostridium_sordellii_SSCC35109__.RAST.CDS.1570 or Paeniclostridium_sordellii_SSCC35109__.RAST.CDS.1536
   MetaNetX MNXR81585

54. CDP-diacylglycerol synthetase (n-C16:1) (DASYN161), EC 2.7.7.41
   CTP + H+ + 1,2-dihexadec-9-enoyl-sn-glycerol 3-phosphate => CDP-1,2-dihexadec-9-enoylglycerol + Diphosphate  (cytoplasm)
   Genes: Paeniclostridium_sordellii_SSCC35109__.RAST.CDS.2265
   MetaNetX MNXR68652

55. Phosphatidylglycerol synthase (n-C16:1) (PGSA161), EC 2.7.8.5
   CDP-1,2-dihexadec-9-enoylglycerol + Glycerol 3-phosphate => CMP + H+ + Phosphatidylglycerophosphate (dihexadec-9-enoyl, n-C16:1)  (cytoplasm)
   Genes: Paeniclostridium_sordellii_SSCC35109__.RAST.CDS.475 or Paeniclostridium_sordellii_SSCC35109__.RAST.CDS.2278
   MetaNetX MNXR69697

56. Lysophospholipase L1 (2-acylglycerophosphotidate, n-C16:1) (LPLIPAL1A161), EC 3.1.1.5
   1-hexadec-9-enoyl-sn-glycerol 3-phosphate + H2O => Glycerol 3-phosphate + H+ + Hexadecenoate (n-C16:1)  (cytoplasm)
   Genes: Paeniclostridium_sordellii_SSCC35109__.RAST.CDS.1835
   MetaNetX MNXR80380

57. glycerol-3-phosphate acyltransferase (C18:0) (G3PAT180), EC 2.3.1.15
   Glycerol 3-phosphate + Octadecanoyl-ACP (n-C18:0ACP) => 1-octadecanoyl-sn-glycerol 3-phosphate + acyl carrier protein  (cytoplasm)
   Genes: Paeniclostridium_sordellii_SSCC35109__.RAST.CDS.2584 and Paeniclostridium_sordellii_SSCC35109__.RAST.CDS.2637
   MetaNetX MNXR82926

58. 1-octadecanoyl-sn-glycerol 3-phosphate O-acyltransferase (n-C18:0) (AGPAT180), EC 2.3.1.51
   1-octadecanoyl-sn-glycerol 3-phosphate + Octadecanoyl-ACP (n-C18:0ACP) => acyl carrier protein + 1,2-dioctadecanoyl-sn-glycerol 3-phosphate  (cytoplasm)
   Genes: Paeniclostridium_sordellii_SSCC35109__.RAST.CDS.1570 or Paeniclostridium_sordellii_SSCC35109__.RAST.CDS.1536
   MetaNetX MNXR81586

59. Lysophospholipase L1 (2-acylglycerophosphotidate, n-C18:0) (LPLIPAL1A180), EC 3.1.1.5
   1-octadecanoyl-sn-glycerol 3-phosphate + H2O => Glycerol 3-phosphate + H+ + octadecanoate (n-C18:0)  (cytoplasm)
   Genes: Paeniclostridium_sordellii_SSCC35109__.RAST.CDS.1835
   MetaNetX MNXR69336

60. glycerol-3-phosphate acyltransferase (C18:1) (G3PAT181), EC 2.3.1.15
   Glycerol 3-phosphate + cis-octadec-11-enoyl-[acyl-carrier protein] (n-C18:1) => 1-octadec-11-enoyl-sn-glycerol 3-phosphate + acyl carrier protein  (cytoplasm)
   Genes: Paeniclostridium_sordellii_SSCC35109__.RAST.CDS.2637 and Paeniclostridium_sordellii_SSCC35109__.RAST.CDS.2584
   MetaNetX MNXR82928

61. 1-octadec-7-enoyl-sn-glycerol 3-phosphate O-acyltransferase (n-C18:1) (AGPAT181), EC 2.3.1.51
   1-octadec-11-enoyl-sn-glycerol 3-phosphate + cis-octadec-11-enoyl-[acyl-carrier protein] (n-C18:1) => acyl carrier protein + 1,2-dioctadec-11-enoyl-sn-glycerol 3-phosphate  (cytoplasm)
   Genes: Paeniclostridium_sordellii_SSCC35109__.RAST.CDS.1570 or Paeniclostridium_sordellii_SSCC35109__.RAST.CDS.1536
   MetaNetX MNXR81588

62. CDP-diacylglycerol synthetase (n-C18:1) (DASYN181), EC 2.7.7.41
   CTP + H+ + 1,2-dioctadec-11-enoyl-sn-glycerol 3-phosphate => CDP-1,2-dioctadec-11-enoylglycerol + Diphosphate  (cytoplasm)
   Genes: Paeniclostridium_sordellii_SSCC35109__.RAST.CDS.2265
   MetaNetX MNXR68654

63. Phosphatidylglycerol synthase (n-C18:1) (PGSA181), EC 2.7.8.5
   CDP-1,2-dioctadec-11-enoylglycerol + Glycerol 3-phosphate => CMP + H+ + Phosphatidylglycerophosphate (dioctadec-11-enoyl, n-C18:1)  (cytoplasm)
   Genes: Paeniclostridium_sordellii_SSCC35109__.RAST.CDS.475 or Paeniclostridium_sordellii_SSCC35109__.RAST.CDS.2278
   MetaNetX MNXR69699

64. Lysophospholipase L1 (2-acylglycerophosphotidate, n-C18:1) (LPLIPAL1A181), EC 3.1.1.5
   1-octadec-11-enoyl-sn-glycerol 3-phosphate + H2O => Glycerol 3-phosphate + H+ + octadecenoate (n-C18:1)  (cytoplasm)
   Genes: Paeniclostridium_sordellii_SSCC35109__.RAST.CDS.1835
   MetaNetX MNXR69337

65. anteisopentadecanoyl-glycerol-3-phosphate O-acyltransferase (G3PATAI15), EC 2.3.1.15
   fa4coa,Anteiso-C15:0 CoA Anteisopentadecanoyl-CoA + Glycerol 3-phosphate + H+ => 1-anteisopentadecanoyl-sn-glycerol 3-phosphate (12-methyl-tetradecanoyl, anteiso-C15) + CoA  (cytoplasm)
   Genes: Paeniclostridium_sordellii_SSCC35109__.RAST.CDS.2584 and Paeniclostridium_sordellii_SSCC35109__.RAST.CDS.2637
   MetaNetX MNXR28666

66. anteisopentadecanoyl-1-acylglycerol-3-phosphate O-acyltransferase (ACOAAGPATAI15), EC 2.3.1.51
   1-anteisopentadecanoyl-sn-glycerol 3-phosphate (12-methyl-tetradecanoyl, anteiso-C15) + fa4coa,Anteiso-C15:0 CoA Anteisopentadecanoyl-CoA => CoA + H+ + 1,2-dianteisopentadecanoyl-sn-glycerol 3-phosphate (12-methyl-tetradecanoyl, anteiso-C15)  (cytoplasm)
   Genes: Paeniclostridium_sordellii_SSCC35109__.RAST.CDS.1536 or Paeniclostridium_sordellii_SSCC35109__.RAST.CDS.1570
   MetaNetX MNXR28675

67. anteisopentadecanoyl-phosphatidate cytidylyltransferase (DASYNAI15), EC 2.7.7.41
   CTP + H+ + 1,2-dianteisopentadecanoyl-sn-glycerol 3-phosphate (12-methyl-tetradecanoyl, anteiso-C15) => CDP-1,2-dianteisopentadecanoylglycerol (12-methyl-tetradecanoyl, anteiso-C15) + Diphosphate  (cytoplasm)
   Genes: Paeniclostridium_sordellii_SSCC35109__.RAST.CDS.2265
   MetaNetX MNXR80505

68. anteisopentadecanoyl-CDPdiacylglycerolsn-glycerol-3-phosphate 3-phosphatidyltransferase (PGSAAI15), EC 2.7.8.5
   CDP-1,2-dianteisopentadecanoylglycerol (12-methyl-tetradecanoyl, anteiso-C15) + Glycerol 3-phosphate => CMP + H+ + Phosphatidylglycerophosphate (12-methyl-tetradecanoyl, anteiso-C15)  (cytoplasm)
   Genes: Paeniclostridium_sordellii_SSCC35109__.RAST.CDS.2278 or Paeniclostridium_sordellii_SSCC35109__.RAST.CDS.475
   MetaNetX MNXR28720

69. anteisoheptadecanoyl-glycerol-3-phosphate O-acyltransferase (G3PATAI17), EC 2.3.1.15
   fa12coa,Anteiso-C17:0 CoA Anteisoheptadecanoyl-CoA + Glycerol 3-phosphate => 1-anteisoheptadecanoyl-sn-glycerol 3-phosphate (14-methyl-hexadecanoyl, anteiso-C17) + CoA  (cytoplasm)
   Genes: Paeniclostridium_sordellii_SSCC35109__.RAST.CDS.2637 and Paeniclostridium_sordellii_SSCC35109__.RAST.CDS.2584
   MetaNetX MNXR28663

70. anteisoheptadecanoyl-1-acylglycerol-3-phosphate O-acyltransferase (ACOAAGPATAI17), EC 2.3.1.51
   1-anteisoheptadecanoyl-sn-glycerol 3-phosphate (14-methyl-hexadecanoyl, anteiso-C17) + fa12coa,Anteiso-C17:0 CoA Anteisoheptadecanoyl-CoA => CoA + 1,2-dianteisoheptadecanoyl-sn-glycerol 3-phosphate (14-methyl-hexadecanoyl, anteiso-C17)  (cytoplasm)
   Genes: Paeniclostridium_sordellii_SSCC35109__.RAST.CDS.1536 or Paeniclostridium_sordellii_SSCC35109__.RAST.CDS.1570
   MetaNetX MNXR28671

71. anteisoheptadecanoyl-phosphatidate cytidylyltransferase (DASYNAI17), EC 2.7.7.41
   CTP + H+ + 1,2-dianteisoheptadecanoyl-sn-glycerol 3-phosphate (14-methyl-hexadecanoyl, anteiso-C17) => CDP-1,2-dianteisoheptadecanoylglycerol (14-methyl-hexadecanoyl, anteiso-C17) + Diphosphate  (cytoplasm)
   Genes: Paeniclostridium_sordellii_SSCC35109__.RAST.CDS.2265
   MetaNetX MNXR80502

72. anteisoheptadecanoyl-CDPdiacylglycerolsn-glycerol-3-phosphate 3-phosphatidyltransferase (PGSAAI17), EC 2.7.8.5
   CDP-1,2-dianteisoheptadecanoylglycerol (14-methyl-hexadecanoyl, anteiso-C17) + Glycerol 3-phosphate => CMP + H+ + Phosphatidylglycerophosphate (14-methyl-hexadecanoyl, anteiso-C17)  (cytoplasm)
   Genes: Paeniclostridium_sordellii_SSCC35109__.RAST.CDS.475 or Paeniclostridium_sordellii_SSCC35109__.RAST.CDS.2278
   MetaNetX MNXR28717

73. anteisoheptadecanoyl-Phosphatidylglycerophosphate phosphohydrolase (PGPPAI17), EC 3.1.3.27
   H2O + Phosphatidylglycerophosphate (14-methyl-hexadecanoyl, anteiso-C17) => Phosphatidylglycerol (14-methyl-hexadecanoyl, anteiso-C17) + phosphate  (cytoplasm)
   MetaNetX MNXR28723